UDP-alpha-D-glucuronate biosynthesis in Dyadobacter psychrophilus

Class: Nucleotide-sugar biosynthesis. Proteins placed by automatic annotation (unreviewed entries).

Sub-pathway: UDP-alpha-D-glucuronate from UDP-alpha-D-glucose
Step 1 of 1: UDP-glucose 6-dehydrogenase (EC 1.1.1.22). Genes: SAMN05660293_03497 (A0A1T5FVT0), SAMN05660293_05305 (A0A1T5HD49)
  UDP-alpha-D-glucose + 2 NAD(+) + H2O = UDP-alpha-D-glucuronate + 2 NADH + 3 H(+) [RHEA:23596]
